Pathway: Pinene, camphor and geraniol degradation - Amycolatopsis keratiniphila
KEGG pathway aoi00907
Organism: Amycolatopsis keratiniphila (Prokaryotes > Bacteria > Actinomycetota > Amycolatopsis)
Genes are placed on KEGG's reference pathway by orthology. The organism may not use every step.
Class: Metabolism > Metabolism of terpenoids and polyketides

Reactions
3-Hydroxy-3-(4-methylpent-3-en-1-yl)glutaryl-CoA => 7-Methyl-3-oxo-6-octenoyl-CoA. 3-Hydroxy-3-(4-methylpent-3-en-1-yl)glutaryl-CoA <=> 7-Methyl-3-oxo-6-octenoyl-CoA + Acetate (R08090, EC 4.1.3.4). Catalysed by hydroxymethylglutaryl-CoA lyase: hmgL (AORI_0959).
7-Methyl-3-oxo-6-octenoyl-CoA => 5-Methylhex-4-enoyl-CoA. 7-Methyl-3-oxo-6-octenoyl-CoA + CoA <=> 5-Methylhex-4-enoyl-CoA + Acetyl-CoA (R08091, EC 2.3.1.16). Catalysed by acetyl-CoA acyltransferase: fadA (AORI_2618), ltp1 (AORI_1284), fadA (AORI_3879).
(2E)-5-Methylhexa-2,4-dienoyl-CoA => 3-Hydroxy-5-methylhex-4-enoyl-CoA. (2E)-5-Methylhexa-2,4-dienoyl-CoA + H2O <=> 3-Hydroxy-5-methylhex-4-enoyl-CoA (R08093, EC 4.2.1.17). Catalysed by enoyl-CoA hydratase: paaG (AORI_0548), paaG (AORI_6319); 3-hydroxyacyl-CoA dehydrogenase / enoyl-CoA hydratase / 3-hydroxybutyryl-CoA epimerase: fadJ (AORI_6726).
3-Hydroxy-5-methylhex-4-enoyl-CoA => 5-Methyl-3-oxo-4-hexenoyl-CoA. 3-Hydroxy-5-methylhex-4-enoyl-CoA + NAD+ <=> 5-Methyl-3-oxo-4-hexenoyl-CoA + NADH + H+ (R08094, EC 1.1.1.35). Catalysed by 3-hydroxyacyl-CoA dehydrogenase / enoyl-CoA hydratase / 3-hydroxybutyryl-CoA epimerase: fadJ.
5-Methyl-3-oxo-4-hexenoyl-CoA => 3-Methylcrotonyl-CoA. 5-Methyl-3-oxo-4-hexenoyl-CoA + CoA <=> 3-Methylcrotonyl-CoA + Acetyl-CoA (R08095, EC 2.3.1.16). Catalysed by acetyl-CoA acyltransferase: fadA, ltp1.
cis-2-Methyl-5-isopropylhexa-2,5-dienoyl-CoA => 3-Hydroxy-2,6-dimethyl-5-methylene-heptanoyl-CoA. cis-2-Methyl-5-isopropylhexa-2,5-dienoyl-CoA + H2O <=> 3-Hydroxy-2,6-dimethyl-5-methylene-heptanoyl-CoA (R06411, EC 4.2.1.17). Catalysed by enoyl-CoA hydratase: paaG; 3-hydroxyacyl-CoA dehydrogenase / enoyl-CoA hydratase / 3-hydroxybutyryl-CoA epimerase: fadJ.
trans-2-Methyl-5-isopropylhexa-2,5-dienoyl-CoA => 3-Hydroxy-2,6-dimethyl-5-methylene-heptanoyl-CoA. trans-2-Methyl-5-isopropylhexa-2,5-dienoyl-CoA + H2O <=> 3-Hydroxy-2,6-dimethyl-5-methylene-heptanoyl-CoA (R06412, EC 4.2.1.17). Catalysed by enoyl-CoA hydratase: paaG; 3-hydroxyacyl-CoA dehydrogenase / enoyl-CoA hydratase / 3-hydroxybutyryl-CoA epimerase: fadJ.
Links (R)-(+)-Citronellal and Citronellate. (R)-(+)-Citronellal + NAD+ + H2O <=> Citronellate + NADH + H+ (R08087, EC 1.2.1.-). Catalysed by citronellol/citronellal dehydrogenase: atuG (AORI_2866).
Links (S)-(-)-Citronellal and Citronellate. (S)-(-)-Citronellal + NAD+ + H2O <=> Citronellate + NADH + H+ (R08096, EC 1.2.1.-). Catalysed by citronellol/citronellal dehydrogenase: atuG.
Links beta-Citronellol and (R)-(+)-Citronellal. beta-Citronellol + NAD+ <=> (R)-(+)-Citronellal + NADH + H+ (R10125, EC 1.1.1.-). Catalysed by citronellol/citronellal dehydrogenase: atuG.
Links (-)-Citronellol and (S)-(-)-Citronellal. (-)-Citronellol + NAD+ <=> (S)-(-)-Citronellal + NADH + H+ (R10126, EC 1.1.1.-). Catalysed by citronellol/citronellal dehydrogenase: atuG.
